Inositol phosphate metabolism - Brevundimonas vitis
KEGG pathway bvit00562
Organism: Brevundimonas vitis (Prokaryotes > Bacteria > Alphaproteobacteria > Brevundimonas)
The steps and any description are KEGG's general ones. This genome's genes are matched to them by orthology.
Class: Metabolism > Carbohydrate metabolism

[Reactions]
- 1D-myo-Inositol 3-phosphate => myo-Inositol. 1D-myo-Inositol 3-phosphate + H2O <=> myo-Inositol + Orthophosphate (R01187, EC 3.1.3.25). Catalysed by myo-inositol-1(or 4)-monophosphatase: JIP62_03545, JIP62_04495.
- Inositol 1-phosphate => myo-Inositol. Inositol 1-phosphate + H2O <=> myo-Inositol + Orthophosphate (R01185, EC 3.1.3.25). Catalysed by myo-inositol-1(or 4)-monophosphatase: JIP62_03545, JIP62_04495.
- 3-Oxopropanoate => Acetyl-CoA. 3-Oxopropanoate + CoA + NAD+ <=> Acetyl-CoA + CO2 + NADH + H+ (R00705, EC 1.2.1.18, 1.2.1.27). Catalysed by malonate-semialdehyde dehydrogenase (acetylating) / methylmalonate-semialdehyde dehydrogenase: JIP62_09565.
- 3-Oxopropanoate => Acetyl-CoA. 3-Oxopropanoate + CoA + NADP+ <=> Acetyl-CoA + CO2 + NADPH + H+ (R00706, EC 1.2.1.18). Catalysed by malonate-semialdehyde dehydrogenase (acetylating) / methylmalonate-semialdehyde dehydrogenase: JIP62_09565.
- Glycerone phosphate => D-Glyceraldehyde 3-phosphate. D-Glyceraldehyde 3-phosphate <=> Glycerone phosphate (R01015, EC 5.3.1.1). Catalysed by triosephosphate isomerase (TIM): JIP62_02350.
- myo-Inositol 4-phosphate => myo-Inositol. myo-Inositol 4-phosphate + H2O <=> myo-Inositol + Orthophosphate (R01186, EC 3.1.3.25). Catalysed by myo-inositol-1(or 4)-monophosphatase: JIP62_03545, JIP62_04495.
- Phytic acid => D-myo-Inositol 1,2,4,5,6-pentakisphosphate. Phytic acid + H2O <=> D-myo-Inositol 1,2,4,5,6-pentakisphosphate + Orthophosphate (R03371, EC 3.1.3.8). Catalysed by 3-phytase: JIP62_02305.
